Quinolate metabolism in Climacteris rufus

Class: Secondary metabolite metabolism. Proteins placed by automatic annotation (unreviewed entries).

Member: aminocarboxymuconate-semialdehyde decarboxylase (EC 4.1.1.45). Genes: Acmsd (CLIRUF_R01095, A0A7K6QLX9)
  (2Z,4Z)-2-amino-3-carboxymuconate 6-semialdehyde + H(+) = 2-aminomuconate 6-semialdehyde + CO2 [RHEA:16557]
